Siroheme biosynthesis in Streptomyces sioyaensis

Class: Porphyrin-containing compound metabolism. Proteins placed by automatic annotation (unreviewed entries).

Sub-pathway: sirohydrochlorin from precorrin-2
Step 1 of 1: precorrin-2 dehydrogenase (EC 1.3.1.76). Genes: cobA (EST54_23730, A0A4Q1QQU5)
  precorrin-2 + NAD(+) = sirohydrochlorin + NADH + 2 H(+) [RHEA:15613]
